A KEGG organism pathway
Organism: Chryseobacterium gleum (Prokaryotes > Bacteria > Bacteroidota > Chryseobacterium)
Derived from the reference map by orthology, which does not show that the pathway is active here.

Reactions:
* Chloroacetaldehyde => Chloroacetic acid. Chloroacetaldehyde + NAD+ + H2O <=> Chloroacetic acid + NADH + H+ (R05286, EC 1.2.1.3). Catalysed by aldehyde dehydrogenase (NAD+): NCTC11432_00257, calB (NCTC11432_00978).
* trans-3-Chloro-2-propene-1-ol => trans-3-Chloroallyl aldehyde. trans-3-Chloro-2-propene-1-ol + NAD+ <=> trans-3-Chloroallyl aldehyde + NADH + H+ (R05233, EC 1.1.1.1). Catalysed by alcohol dehydrogenase: NCTC11432_04453; alcohol dehydrogenase, propanol-preferring: NCTC11432_02032.
* trans-3-Chloroallyl aldehyde => trans-3-Chloroacrylic acid. trans-3-Chloroallyl aldehyde + H2O <=> trans-3-Chloroacrylic acid + 2 H+ (R05237, EC 1.2.1.3). Catalysed by aldehyde dehydrogenase (NAD+): NCTC11432_00257, calB.
* cis-3-Chloro-2-propene-1-ol => cis-3-Chloroallyl aldehyde. cis-3-Chloro-2-propene-1-ol + NAD+ <=> cis-3-Chloroallyl aldehyde + NADH + H+ (R05234, EC 1.1.1.1). Catalysed by alcohol dehydrogenase: NCTC11432_04453; alcohol dehydrogenase, propanol-preferring: NCTC11432_02032.
* cis-3-Chloroallyl aldehyde => cis-3-Chloroacrylic acid. cis-3-Chloroallyl aldehyde + H2O <=> cis-3-Chloroacrylic acid + 2 H+ (R05238, EC 1.2.1.3). Catalysed by aldehyde dehydrogenase (NAD+): NCTC11432_00257, calB.

Name of this pathway: Chloroalkane and chloroalkene degradation - Chryseobacterium gleum
KEGG pathway cgle00625
Class: Metabolism > Xenobiotics biodegradation and metabolism
